Organism: Cyanidioschyzon merolae
Source: MapMan bin assignment (Mercator4 X4, Ensembl Plants 39)

Phase (6):
CMM231C CYME_CMC120C CYME_CMI224C CYME_CML059C CYME_CMR014C CYME_CMS195C

Phase (4):
CMO128C, CYME_CMO121C, CYME_CMO229C, CYME_CMO291C

MapMan bin: Carbohydrate metabolism > oxidative pentose phosphate pathway
Identifier: 3.10
Parent bin: Carbohydrate metabolism
Child terms with annotated genes: Carbohydrate metabolism > oxidative pentose phosphate pathway > oxidative phase (6); Carbohydrate metabolism > oxidative pentose phosphate pathway > non-oxidative phase (4)
